Methylamine degradation in Microbispora bryophytorum

Class: One-carbon metabolism. Proteins placed by automatic annotation (unreviewed entries).

Other members. Genes: GCM10011574_15970 (A0A8H9GWM2), GCM10011574_30900 (A0A8H9LBA2), GCM10011574_62980 (A0A8H9LGQ8)
